Organism: Ostreococcus tauri. Proteins placed by automatic annotation (unreviewed entries).

Member. Genes: OT_ostta15g00640 (A0A096PAS9)
  ATP + H2O = ADP + phosphate + H(+) [RHEA:13065]
Other members. Genes: OT_ostta03g03015 (A0A090M4V2), OT_ostta07g03980 (A0A090M9N1), OT_ostta07g04530 (A0A090N3X5)

Pathway: polypeptide chain elongation (protein biosynthesis) in Ostreococcus tauri.
